Glycolysis / Gluconeogenesis in Lactobacillus nasuensis JCM 17158
Subsystem of EMBL GEMs Lactobacillus nasuensis JCM 17158, a genome-scale metabolic model of Lactobacillus nasuensis JCM 17158. It holds 19 reactions and 24 genes.
The model file names no subsystems; reactions are grouped by the subsystem or pathway that their identifiers have in BiGG, VMH, KEGG or MetaCyc, so a group may be only a fragment of its pathway.

1. Alcohol dehydrogenase (ethanol, NADP), EC 1.1.1.1, 1.1.1.184, 1.1.1.2
   Ethanol + NADP+ <-> Acetaldehyde + H+ + NADPH  (cytosol)
   Genes: WP_056951841.1

2. Enolase, EC 4.2.1.11
   D-Glycerate 2-phosphate <-> H2O + Phosphoenolpyruvate  (cytosol)
   Genes: WP_054722175.1

3. Pyruvate kinase, EC 2.7.1.40
   ADP + H+ + Phosphoenolpyruvate -> ATP + Pyruvate  (cytosol)
   Genes: WP_056950512.1

4. L-lactate dehydrogenase, EC 1.1.1.27
   L-Lactate + NAD+ <-> H+ + NADH + Pyruvate  (cytosol)
   Genes: WP_082603408.1

5. Phosphoglycerate mutase, EC 5.4.2.12
   D-Glycerate 2-phosphate <-> 3-Phospho-D-glycerate  (cytosol)
   Genes: WP_054721812.1 or WP_054721820.1 or WP_056951414.1 or WP_082603398.1

6. Phosphoglycerate kinase, EC 2.7.2.3
   3-Phospho-D-glycerate + ATP <-> 3-Phospho-D-glyceroyl phosphate + ADP  (cytosol)
   Genes: WP_056951042.1

7. Glyceraldehyde-3-phosphate dehydrogenase, EC 1.2.1.59
   Glyceraldehyde 3-phosphate + NAD+ + Phosphate <-> 3-Phospho-D-glyceroyl phosphate + H+ + NADH  (cytosol)
   Genes: WP_054722171.1

8. Fructose-bisphosphate aldolase, EC 4.1.2.13
   D-Fructose 1,6-bisphosphate <-> Dihydroxyacetone phosphate + Glyceraldehyde 3-phosphate  (cytosol)
   Genes: WP_054723114.1

9. Triose-phosphate isomerase, EC 5.3.1.1
   Dihydroxyacetone phosphate <-> Glyceraldehyde 3-phosphate  (cytosol)
   Genes: WP_054722173.1

10. Fructose-bisphosphatase, EC 3.1.3.11
   D-Fructose 1,6-bisphosphate + H2O -> D-Fructose 6-phosphate + Phosphate  (cytosol)
   Genes: WP_082603355.1

11. Phosphofructokinase, EC 2.7.1.11
   ATP + D-Fructose 6-phosphate -> ADP + D-Fructose 1,6-bisphosphate + H+  (cytosol)
   Genes: WP_056950509.1

12. Glucose-6-phosphate isomerase, EC 5.3.1.9
   D-Glucose 6-phosphate <-> D-Fructose 6-phosphate  (cytosol)
   Genes: WP_056949839.1

13. Glucose-6-phosphate phosphatase, EC 3.1.3.9
   D-Glucose 6-phosphate + H2O -> D-Glucose + Phosphate  (cytosol)
   Genes: WP_082603294.1

14. Hexokinase (D-glucose:ATP), EC 2.7.1.2
   ATP + D-Glucose -> ADP + D-Glucose 6-phosphate + H+  (cytosol)
   Genes: WP_054722072.1 or WP_056950413.1

15. 1,4-alpha-glucan branching enzyme (glycogen -> bglycogen), EC 2.4.1.18
   Glycogen -> Branching glycogen  (cytosol)
   Genes: WP_082603374.1

16. Glycogen phosphorylase, EC 2.4.1.1
   Branching glycogen + Phosphate -> D-Glucose 1-phosphate  (cytosol)
   Genes: WP_056951528.1

17. Glucose-1-phosphate adenylyltransferase, EC 2.7.7.27
   ATP + D-Glucose 1-phosphate + H+ -> ADPglucose + Diphosphate  (cytosol)
   Genes: WP_054723055.1 or WP_056951529.1 or WP_056951530.1

18. Glycogen synthase (ADPGlc), EC 2.4.1.21
   ADPglucose -> ADP + Glycogen + H+  (cytosol)
   Genes: WP_054721873.1

19. Glycogen phosphorylase
   Glycogen + Phosphate -> D-Glucose 1-phosphate  (cytosol)
   Genes: WP_056951528.1 or WP_082603374.1

Genes: WP_056951841.1, WP_054722175.1, WP_054723114.1, WP_082603355.1, WP_082603294.1, WP_054722171.1, WP_082603374.1, WP_056951528.1, WP_054721873.1, WP_054723055.1, WP_056951529.1, WP_056951530.1, WP_054722072.1, WP_056950413.1, WP_082603408.1, WP_056950509.1, WP_056949839.1, WP_056951042.1, WP_054721812.1, WP_054721820.1, WP_056951414.1, WP_082603398.1, WP_056950512.1, WP_054722173.1